Organism: Homo sapiens

Components:
RECK (Reversion-inducing cysteine-rich protein with Kazal motifs, UniProt O95980)
LGSN (Lengsin, UniProt Q5TDP6)

hu.MAP: huMAP3_02321.1
Evidence: machine learning method evidence used in automatic assertion (ECO:0008004)

Complex: Predicted complex LGSN-RECK
Complex Portal accession: CPX-12721